D-ribose degradation in Thermobispora bispora DSM 43833

Class: Carbohydrate metabolism. Proteins placed by automatic annotation (unreviewed entries).

Sub-pathway: D-ribose 5-phosphate from beta-D-ribopyranose
Step 2 of 2: ribokinase (EC 2.7.1.15). Genes: rbsK (Tbis_2588, D6Y595)
  D-ribose + ATP = D-ribose 5-phosphate + ADP + H(+) [RHEA:13697]
